L-kynurenine degradation in Phytohabitans houttuyneae

Class: Amino-acid degradation. Proteins placed by automatic annotation (unreviewed entries).

Sub-pathway: L-alanine and anthranilate from L-kynurenine
Step 1 of 1: kynureninase (EC 3.7.1.3). Genes: Phou_025790 (A0A6V8K8E9), kynU (Phou_068530, A0A6V8KBV4)
  L-kynurenine + H2O = anthranilate + L-alanine + H(+) [RHEA:16813]
  3-hydroxy-L-kynurenine + H2O = 3-hydroxyanthranilate + L-alanine + H(+) [RHEA:25143]
